A KEGG organism pathway
Organism: Paucimonas lemoignei (Prokaryotes > Bacteria > Betaproteobacteria > Paucimonas)
Derived from the reference map by orthology, which does not show that the pathway is active here.

[Reactions]
dTDP-glucose => dTDP-4-oxo-6-deoxy-D-glucose. dTDP-glucose <=> dTDP-4-oxo-6-deoxy-D-glucose + H2O (R06513, EC 4.2.1.46). Catalysed by dTDP-glucose 4,6-dehydratase: rffG (NCTC10937_00256), rfbB (NCTC10937_04914).

The pathway described above: Biosynthesis of vancomycin group antibiotics - Paucimonas lemoignei
KEGG pathway plg01055
Class: Metabolism > Metabolism of terpenoids and polyketides
